# Chromatin organisation > nucleosome remodeling > SWR1 chromatin remodeling complex > ATPase component PIE1

Organism: Solanum lycopersicum
Source: MapMan bin assignment (PLAZA 5.0)

Genes assigned to this bin (1):
- Solyc03g063220.2

Identifier: 12.4.4.1
Parent bin: Chromatin organisation > nucleosome remodeling > SWR1 chromatin remodeling complex
